# Amino sugar and nucleotide sugar metabolism - Candidatus Malacoplasma girerdii
KEGG pathway mgj00520
Organism: Candidatus Malacoplasma girerdii (Prokaryotes > Bacteria > Mycoplasmatota > Malacoplasma)
Derived from the reference map by orthology, which does not show that the pathway is active here.
Only part of this genome's gene assignments is listed here.
Class: Metabolism > Glycan biosynthesis and metabolism

Reactions:
D-Mannose 6-phosphate <=> D-Mannose 1-phosphate (R01818, EC 5.4.2.8). Catalysed by phosphomannomutase: manB (MGM1_5580).
D-Glucosamine 6-phosphate => D-Fructose 6-phosphate. D-Glucosamine 6-phosphate + H2O <=> D-Fructose 6-phosphate + Ammonia (R00765, EC 3.5.99.6). Catalysed by glucosamine-6-phosphate deaminase: nagB (MGM1_0570), nagB2 (MGM1_3880).
N-Acetyl-D-mannosamine 6-phosphate <=> N-Acetyl-D-glucosamine 6-phosphate. N-Acetyl-D-glucosamine 6-phosphate <=> N-Acetyl-D-mannosamine 6-phosphate (R02087, EC 5.1.3.9). Catalysed by N-acylglucosamine-6-phosphate 2-epimerase: nanE (MGM1_1130).
N-Acetyl-D-glucosamine 6-phosphate => D-Glucosamine 6-phosphate. N-Acetyl-D-glucosamine 6-phosphate + H2O <=> D-Glucosamine 6-phosphate + Acetate (R02059, EC 3.5.1.25). Catalysed by N-acetylglucosamine-6-phosphate deacetylase: nagA (MGM1_0580).
N-Acetyl-D-glucosamine => N-Acetyl-D-glucosamine 6-phosphate. Protein N(pi)-phospho-L-histidine + N-Acetyl-D-glucosamine <=> Protein histidine + N-Acetyl-D-glucosamine 6-phosphate (R05199, EC 2.7.1.193). Catalysed by sugar PTS system EIIA component: MGM1_0530; N-acetylglucosamine PTS system EIICBA or EIICB component: MGM1_0540.
N-Acetylmuramate => N-Acetylmuramic acid 6-phosphate. N-Acetylmuramate + Protein N(pi)-phospho-L-histidine <=> N-Acetylmuramic acid 6-phosphate + Protein histidine (R08559, EC 2.7.1.192). Catalysed by sugar PTS system EIIA component: MGM1_0530.
alpha-D-Glucose 6-phosphate <=> beta-D-Fructose 6-phosphate (R02740, EC 5.3.1.9). Catalysed by glucose-6-phosphate isomerase: pgi (MGM1_2960).
alpha-D-Glucose 6-phosphate <=> D-Fructose 6-phosphate (R13199, EC 5.3.1.9). Catalysed by glucose-6-phosphate isomerase: pgi.
D-Glucose => alpha-D-Glucose 6-phosphate. Protein N(pi)-phospho-L-histidine + D-Glucose <=> Protein histidine + alpha-D-Glucose 6-phosphate (R02738, EC 2.7.1.199). Catalysed by sugar PTS system EIIA component: MGM1_0530; glucose PTS system EIICB or EIICBA component: MGM1_1120; glucose PTS system EIICBA or EIICB component: ptsG (MGM1_2520).
